Valine, leucine and isoleucine degradation in Saccharomonospora azurea NA 128
Subsystem of EMBL GEMs Saccharomonospora azurea NA 128, a genome-scale metabolic model of Saccharomonospora azurea NA 128. It holds 4 reactions and 3 genes.
The model file names no subsystems; reactions are grouped by the subsystem or pathway that their identifiers have in BiGG, VMH, KEGG or MetaCyc, so a group may be only a fragment of its pathway.

1. 2 Methylprop 2 enoyl CoA  2 Methylbut 2 enoyl CoA (ECOAH9ir), EC 4.2.1.17
   H2O + Trans-2-Methylbut-2-enoyl-CoA <-> (S)-3-Hydroxy-2-methylbutyryl-CoA  (cytosol)
   Genes: WP_005440281.1 or WP_082245279.1

2. 3 hydroxyacyl CoA dehydrogenase  2 Methylacetoacetyl CoA (HACD9), EC 1.1.1.35
   NAD+ + (S)-3-Hydroxy-2-methylbutyryl-CoA <-> H+ + NADH + 2-Methyl-3-acetoacetyl-CoA  (cytosol)

3. 2-Methylacetyl-CoA thiolase (MACCOAT), EC 2.3.1.9
   CoA + 2-Methyl-3-acetoacetyl-CoA -> Acetyl-CoA + Propanoyl-CoA  (cytosol)
   Genes: WP_005440950.1

4. 2-oxoisovalerate dehydrogenase (acylating; 3-methyl-2-oxopentanoate) (OIVD3), EC 1.2.1.25
   (S)-3-Methyl-2-oxopentanoate + CoA + NAD+ -> CO2 + NADH + 2-Methylbutanoyl-CoA  (cytosol)